RNA polymerase - Parabacteroides absconsus
KEGG pathway pabc03020
Organism: Parabacteroides absconsus (Prokaryotes > Bacteria > Bacteroidota > Parabacteroides)
Derived from the reference map by orthology, which does not show that the pathway is active here.
Only part of this genome's gene assignments is listed here.
Class: Genetic Information Processing > Transcription

## Genes
* rpoB (NEE14_008265): DNA-directed RNA polymerase subunit beta [K03043; EC 2.7.7.6]
* rpoC (NEE14_008260): DNA-directed RNA polymerase subunit beta' [K03046; EC 2.7.7.6]
